Organism: Aeromicrobium phragmitis. Proteins placed by automatic annotation (unreviewed entries).

Sub-pathway: glycine from L-serine
Step 1 of 1: glycine hydroxymethyltransferase (EC 2.1.2.1). Genes: glyA (D9V41_01245, A0A3L8PPK5)
  (6R)-5,10-methylene-5,6,7,8-tetrahydrofolate + glycine + H2O = (6S)-5,6,7,8-tetrahydrofolate + L-serine [RHEA:15481]

Pathway: glycine biosynthesis (amino-acid biosynthesis) in Aeromicrobium phragmitis.
